Organism: Ananas comosus
Source: MapMan bin assignment (PLAZA 5.0)

Genes assigned to this bin (1):
- LOC109711244 (PRELI domain containing protein 3A)

MapMan bin: Lipid metabolism > glycerolipid biosynthesis > phosphatidylethanolamine > mitochondrial phosphatidylserine decarboxylation pathway > phosphatidylserine-transfer-dependent route > UPS2-Mdm35 phospholipid transfer complex > component UPS2
Identifier: 5.2.4.3.1.1.1
Parent bin: Lipid metabolism > glycerolipid biosynthesis > phosphatidylethanolamine > mitochondrial phosphatidylserine decarboxylation pathway > phosphatidylserine-transfer-dependent route > UPS2-Mdm35 phospholipid transfer complex
